Organism: Mus musculus (translated from human by orthology)
Evidence: text mining, prediction, high-throughput screens or automatic expansion of pathway diagrams; not curated as such by hand

Text-mined or predicted regulation:
- Transcription factors without a cited paper, each regulates transcription of [this gene product]: Cebpa, E2f4, Ets1, Foxp1, Hnf4a, Stat1, Tfap2c [PAZAR, DoRothEA confidence D]; Ctcf [ARACNe-GTEx, PAZAR, DoRothEA confidence D]; Gtf2b [ENCODE-proximal]

Target: Smu1
Identifier: Q3UKJ7
Protein name: WD40 repeat-containing protein SMU1